Gut microbiome atlas model msp_1399: Inositol phosphate metabolism
Organism: unclassified Clostridiales 6 (metagenomic species pangenome msp_1399)
3 reactions.
The model file names no subsystems; reactions are grouped by the subsystem or pathway that their identifiers have in BiGG, VMH, KEGG or MetaCyc, so a group may be only a fragment of its pathway.

- H2O + Inositol 1-phosphate -> Phosphate + H+ + L-Inositol in the cytosol. myo-Inositol 1-phosphate phosphahydrolase (EC 3.1.3.25), no gene assigned.
- H2O + Inositol 4-phosphate -> Phosphate + H+ + L-Inositol in the cytosol. myo-Inositol 4-phosphate phosphahydrolase (EC 3.1.3.25), no gene assigned.
- H2O + Phytate -> Phosphate + H+ + Inositol 1,2,4,5,6-pentakisphosphate in the cytosol. myo-Inositol-hexakisphosphate 3-phosphohydrolase (EC 3.1.3.8, 3.1.3.62), no gene assigned.